A KEGG organism pathway
Organism: Zingiber officinale (ginger) (Eukaryotes > Plants > Monocots > Ginger family)
Derived from the reference map by orthology, which does not show that the pathway is active here.

Genes:
121984258: dipeptidyl aminopeptidase 4-like [K01278; EC 3.4.14.5]
122040864: dipeptidyl aminopeptidase 4-like isoform X1 [K01278; EC 3.4.14.5]
122045374: dipeptidyl aminopeptidase 4-like isoform X1 [K01278; EC 3.4.14.5]
121981894: protein ELC-like [K12183]
121984686: protein ELC-like [K12183]
122009052: protein ELC-like [K12183]
122016990: protein ELC-like [K12183]
122038133: protein ELC-like [K12183]
122038373: protein ELC-like [K12183]
122050544: protein ELC-like [K12183]
122056679: protein ELC-like [K12183]
121970751: vacuolar protein sorting-associated protein 32 homolog 2-like [K12194]
121975846: vacuolar protein sorting-associated protein 32 homolog 2-like isoform X1 [K12194]
121993265: vacuolar protein sorting-associated protein 32 homolog 2-like [K12194]
121997242: vacuolar protein sorting-associated protein 32 homolog 2-like isoform X1 [K12194]
122032531: vacuolar protein sorting-associated protein 32 homolog 2-like [K12194]
122035069: vacuolar protein sorting-associated protein 32 homolog 2-like [K12194]
121970977: protein SUPPRESSOR OF K(+) TRANSPORT GROWTH DEFECT 1-like [K12196]
121976649: protein SUPPRESSOR OF K(+) TRANSPORT GROWTH DEFECT 1-like isoform X1 [K12196]
121992973: protein SUPPRESSOR OF K(+) TRANSPORT GROWTH DEFECT 1 [K12196]
121996970: protein SUPPRESSOR OF K(+) TRANSPORT GROWTH DEFECT 1 [K12196]
122018863: protein SUPPRESSOR OF K(+) TRANSPORT GROWTH DEFECT 1-like isoform X1 [K12196]
122019705: protein SUPPRESSOR OF K(+) TRANSPORT GROWTH DEFECT 1-like [K12196]
122022455: protein SUPPRESSOR OF K(+) TRANSPORT GROWTH DEFECT 1-like [K12196]
122025284: protein SUPPRESSOR OF K(+) TRANSPORT GROWTH DEFECT 1-like isoform X1 [K12196]
122041331: protein SUPPRESSOR OF K(+) TRANSPORT GROWTH DEFECT 1-like [K12196]
122045825: protein SUPPRESSOR OF K(+) TRANSPORT GROWTH DEFECT 1-like isoform X1 [K12196]
121971134: ESCRT-related protein CHMP1-like [K12197]
121976530: ESCRT-related protein CHMP1-like [K12197]
121976536: ESCRT-related protein CHMP1-like [K12197]
121980840: ESCRT-related protein CHMP1 [K12197]
121984712: ESCRT-related protein CHMP1 [K12197]
122042702: ESCRT-related protein CHMP1B-like [K12197]
122047220: ESCRT-related protein CHMP1B-like [K12197]
122052682: ESCRT-related protein CHMP1B [K12197]
121967645: vacuolar-sorting protein BRO1-like [K12200]
121969687: vacuolar-sorting protein BRO1-like [K12200]
121971207: vacuolar-sorting protein BRO1-like [K12200]
121974822: vacuolar-sorting protein BRO1-like [K12200]
121976460: vacuolar-sorting protein BRO1-like [K12200]
121989324: vacuolar-sorting protein BRO1-like [K12200]
121998270: vacuolar-sorting protein BRO1-like [K12200]
122052891: vacuolar-sorting protein BRO1-like [K12200]
121967579: charged multivesicular body protein 7-like [K15053]
122052817: charged multivesicular body protein 7-like [K15053]

This pathway is Virion - Hepatitis viruses - Zingiber officinale (ginger).
KEGG pathway zof03272
Class: Genetic Information Processing > Information processing in viruses
